Glycogen biosynthesis in Paracoccus aestuarii

Class: Glycan biosynthesis. Proteins placed by automatic annotation (unreviewed entries).

Member: glucose-1-phosphate adenylyltransferase (EC 2.7.7.27). Genes: glgC (D3P06_01345, A0A419A2B1)
  alpha-D-glucose 1-phosphate + ATP + H(+) = ADP-alpha-D-glucose + diphosphate [RHEA:12120]
Member: starch synthase (EC 2.4.1.21). Genes: glgA (D3P06_01350, A0A419A204)
  [(1->4)-alpha-D-glucosyl](n) + ADP-alpha-D-glucose = [(1->4)-alpha-D-glucosyl](n+1) + ADP + H(+) [RHEA:18189]
Other members. Genes: glgB (D3P06_01340, A0A419A261)
